Pathway: Glyoxylate and dicarboxylate metabolism - Mesitornis unicolor (brown roatelo)
KEGG pathway mui00630
Organism: Mesitornis unicolor (brown roatelo) (Eukaryotes > Animals > Birds > other Neoaves)
The steps and any description are KEGG's general ones. This genome's genes are matched to them by orthology.
Class: Metabolism > Carbohydrate metabolism

## Propanoyl-CoA metabolism, propanoyl-CoA => succinyl-CoA (module M00741, complete in this genome)
1) Propanoyl-CoA => (S)-Methylmalonyl-CoA. ATP + Propanoyl-CoA + HCO3- <=> ADP + Orthophosphate + (S)-Methylmalonyl-CoA (R01859, EC 6.4.1.3). Catalysed by propionyl-CoA carboxylase alpha subunit: PCCA (104534104); propionyl-CoA carboxylase beta subunit: PCCB (104533561).
2) (S)-Methylmalonyl-CoA => (R)-Methylmalonyl-CoA. (R)-Methylmalonyl-CoA <=> (S)-Methylmalonyl-CoA (R02765, EC 5.1.99.1). Catalysed by methylmalonyl-CoA/ethylmalonyl-CoA epimerase: MCEE (104543179).
3) (R)-Methylmalonyl-CoA <=> Succinyl-CoA (R00833, EC 5.4.99.2). Catalysed by methylmalonyl-CoA mutase: MMUT (104534094).

## Photorespiration (module M00532, partly present)
1) D-Ribulose 1,5-bisphosphate => 2-Phosphoglycolate + 3-Phospho-D-glycerate. Reaction R03140. No gene is listed for this step.
2) 2-Phosphoglycolate => Glycolate. Reaction R01334. No gene is listed for this step.
3) Glycolate + Oxygen <=> Glyoxylate + Hydrogen peroxide (R00475, EC 1.1.3.15). Catalysed by (S)-2-hydroxy-acid oxidase: HAO2 (104533139), HAO1 (104541888).
4) Hydrogen peroxide => Oxygen. 2 Hydrogen peroxide <=> Oxygen + 2 H2O (R00009, EC 1.11.1.6). Catalysed by catalase: CAT (104541109).
5) From the product of step 3: Glyoxylate + L-Glutamate => 2-Oxoglutarate + Glycine. Glycine + 2-Oxoglutarate <=> Glyoxylate + L-Glutamate (R00372, EC 2.6.1.44). Catalysed by alanine-glyoxylate transaminase / serine-glyoxylate transaminase / serine-pyruvate transaminase: AGXT (104547343).
- Alternative to step 5: Glyoxylate => Glycine. L-Alanine + Glyoxylate <=> Pyruvate + Glycine (R00369, EC 2.6.1.44). Catalysed by alanine-glyoxylate transaminase / serine-glyoxylate transaminase / serine-pyruvate transaminase: AGXT.
6) Glycine => L-Serine. 5,10-Methylenetetrahydrofolate + Glycine + H2O <=> Tetrahydrofolate + L-Serine (R00945, EC 2.1.2.1). Catalysed by glycine hydroxymethyltransferase: SHMT1 (104536975).
7) L-Serine + Glyoxylate <=> Hydroxypyruvate + Glycine (R00588, EC 2.6.1.45). Catalysed by alanine-glyoxylate transaminase / serine-glyoxylate transaminase / serine-pyruvate transaminase: AGXT.
8) Hydroxypyruvate => D-Glycerate. Reaction R01388 or R01392. No gene is listed for this step.
9) D-Glycerate => 3-Phospho-D-glycerate. Reaction R01514. No gene is listed for this step.
10) From the product of step 7: Glycine => Ammonia. Glycine + Tetrahydrofolate + NAD+ <=> 5,10-Methylenetetrahydrofolate + Ammonia + CO2 + NADH + H+ (R01221, EC 1.4.1.27). Catalysed by dihydrolipoyl dehydrogenase: DLD (104542152); glycine cleavage system H protein: GCSH (104540567).

## Further reactions
- Acetyl-CoA => Acetoacetyl-CoA. 2 Acetyl-CoA <=> CoA + Acetoacetyl-CoA (R00238, EC 2.3.1.9). Catalysed by acetyl-CoA C-acetyltransferase: ACAT2 (104534014), ACAT1 (104534170).
- (2S)-Ethylmalonyl-CoA <=> (2R)-Ethylmalonyl-CoA (R09979, EC 5.1.99.1). Catalysed by methylmalonyl-CoA/ethylmalonyl-CoA epimerase: MCEE.
- Citrate <=> cis-Aconitate. Citrate <=> cis-Aconitate + H2O (R01325, EC 4.2.1.3). Catalysed by aconitate hydratase: ACO2 (104539483), ACO1 (104536545).
- cis-Aconitate <=> Isocitrate. Isocitrate <=> cis-Aconitate + H2O (R01900, EC 4.2.1.3). Catalysed by aconitate hydratase: ACO2, ACO1.
- (S)-Malate <=> Oxaloacetate. (S)-Malate + NAD+ <=> Oxaloacetate + NADH + H+ (R00342, EC 1.1.1.37). Catalysed by malate dehydrogenase: MDH1 (104542316); malate dehydrogenase: MDH2 (104546475).
- L-Glutamate => L-Glutamine. ATP + L-Glutamate + Ammonia <=> ADP + Orthophosphate + L-Glutamine (R00253, EC 6.3.1.2). Catalysed by glutamine synthetase: GLUL (104539967), 104546094.
- Hydroxypyruvate <=> 2-Hydroxy-3-oxopropanoate (R01394, EC 5.3.1.22). Catalysed by hydroxypyruvate isomerase: HYI (104544016).
- D-Glycerate => 2-Phospho-D-glycerate. D-Glycerate + ATP <=> 2-Phospho-D-glycerate + ADP (R08572, EC 2.7.1.165). Catalysed by glycerate 2-kinase: GLYCTK (104537386).
- Acetate => Acetyl-CoA. ATP + Acetate + CoA <=> AMP + Diphosphate + Acetyl-CoA (R00235, EC 6.2.1.1). Catalysed by acetyl-CoA synthetase: ACSS2 (104545670), ACSS1 (104545674), 104537844.
- 4-Hydroxy-2-oxoglutarate <=> Pyruvate + Glyoxylate (R00470, EC 4.1.3.16). Catalysed by 4-hydroxy-2-oxoglutarate aldolase: HOGA1 (104544738).

## Modules complete in this genome
- Propanoyl-CoA metabolism, propanoyl-CoA => succinyl-CoA (M00741)
